Organism: Pisolithus tinctorius Marx 270. Proteins placed by automatic annotation (unreviewed entries).

Other members. Genes: M404DRAFT_991830 (A0A0C3PLF5)

Pathway: cellulose degradation (glycan metabolism) in Pisolithus tinctorius Marx 270.
